Tetrahydrofolate biosynthesis in Fructilactobacillus fructivorans

Class: Cofactor biosynthesis. Proteins placed by automatic annotation (unreviewed entries).

Sub-pathway: 5,6,7,8-tetrahydrofolate from 7,8-dihydrofolate
Step 1 of 1: dihydrofolate reductase (EC 1.5.1.3). Genes: LfDm3_0040 (A0A0C1Q3V7)
  (6S)-5,6,7,8-tetrahydrofolate + NADP(+) = 7,8-dihydrofolate + NADPH + H(+) [RHEA:15009]
